Arginine and proline metabolism - Clostridium cf. saccharolyticum K10
KEGG pathway cso00330
Organism: Clostridium cf. saccharolyticum K10 (Prokaryotes > Bacteria > Clostridia > Lacrimispora)
Genes are placed on KEGG's reference pathway by orthology. The organism may not use every step.
Class: Metabolism > Amino acid metabolism

[Polyamine biosynthesis, arginine => agmatine => putrescine => spermidine (module M00133, complete in this genome)]
1) L-Arginine => Agmatine. L-Arginine <=> Agmatine + CO2 (R00566, EC 4.1.1.19). Catalysed by arginine decarboxylase: CLS_12060.
2) Agmatine => Putrescine. Agmatine + H2O <=> Putrescine + Urea (R01157, EC 3.5.3.11). Catalysed by agmatinase: CLS_12080.
3) New starting compound: S-Adenosyl-L-methionine => S-Adenosylmethioninamine. S-Adenosyl-L-methionine + H+ <=> S-Adenosylmethioninamine + CO2 (R00178, EC 4.1.1.50). Catalysed by S-adenosylmethionine decarboxylase: CLS_12050.
4) S-Adenosylmethioninamine + Putrescine => Spermidine. S-Adenosylmethioninamine + Putrescine <=> 5'-Methylthioadenosine + Spermidine (R01920, EC 2.5.1.16). Catalysed by spermidine synthase: CLS_12070.

[Proline biosynthesis, glutamate => proline (module M00015, complete in this genome)]
1) L-Glutamate => L-Glutamyl 5-phosphate. ATP + L-Glutamate <=> ADP + L-Glutamyl 5-phosphate (R00239, EC 2.7.2.11). Catalysed by glutamate 5-kinase: CLS_26330.
2) L-Glutamyl 5-phosphate => L-Glutamate 5-semialdehyde. L-Glutamate 5-semialdehyde + Orthophosphate + NADP+ <=> L-Glutamyl 5-phosphate + NADPH + H+ (R03313, EC 1.2.1.41). Catalysed by glutamate-5-semialdehyde dehydrogenase: CLS_26300.
3) L-Glutamate 5-semialdehyde <=> (S)-1-Pyrroline-5-carboxylate. L-Glutamate 5-semialdehyde <=> (S)-1-Pyrroline-5-carboxylate + H2O (R03314). Non-enzymatic.
4) (S)-1-Pyrroline-5-carboxylate <=> L-Proline. L-Proline + NADP+ <=> (S)-1-Pyrroline-5-carboxylate + NADPH + H+ (R01251, EC 1.5.1.2). Catalysed by pyrroline-5-carboxylate reductase: CLS_04130.

[Further reactions]
  (S)-1-Pyrroline-5-carboxylate <=> L-Proline. L-Proline + NAD+ <=> (S)-1-Pyrroline-5-carboxylate + NADH + H+ (R01248, EC 1.5.1.2). Catalysed by pyrroline-5-carboxylate reductase: CLS_04130.
  Putrescine => N-Acetylputrescine. Acetyl-CoA + Putrescine <=> CoA + N-Acetylputrescine (R01154, EC 2.3.1.57). Catalysed by diamine N-acetyltransferase: CLS_14210.
  Agmatine => N1-[(S)-3-amino-3-carboxypropyl]agmatine. N1-[(S)-3-amino-3-carboxypropyl]agmatine + NADP+ + H2O <=> Agmatine + L-Aspartate 4-semialdehyde + NADPH + H+ (R13291, EC 1.5.1.55). Catalysed by carboxyaminopropylagmatine dehydrogenase: CLS_12090.
  N1-[(S)-3-amino-3-carboxypropyl]agmatine => N1-(3-Aminopropyl)agmatine. N1-[(S)-3-amino-3-carboxypropyl]agmatine <=> N1-(3-Aminopropyl)agmatine + CO2 (R13284, EC 4.1.1.127). Catalysed by carboxyaminopropylagmatine decarboxylase: CLS_12100.
  L-1-Pyrroline-3-hydroxy-5-carboxylate => Hydroxyproline. Hydroxyproline + NAD+ <=> L-1-Pyrroline-3-hydroxy-5-carboxylate + NADH + H+ (R03291, EC 1.5.1.2). Catalysed by pyrroline-5-carboxylate reductase: CLS_04130.
  Hydroxyproline => (S)-1-Pyrroline-5-carboxylate. Hydroxyproline <=> (S)-1-Pyrroline-5-carboxylate + H2O (R11819, EC 4.2.1.172). Catalysed by trans-4-hydroxy-L-proline dehydratase: CLS_03180.
  L-1-Pyrroline-3-hydroxy-5-carboxylate => Hydroxyproline. Hydroxyproline + NADP+ <=> L-1-Pyrroline-3-hydroxy-5-carboxylate + NADPH + H+ (R03293, EC 1.5.1.2). Catalysed by pyrroline-5-carboxylate reductase: CLS_04130.
  L-erythro-4-Hydroxyglutamate => (4R)-4-Hydroxy-2-oxoglutarate. L-erythro-4-Hydroxyglutamate + 2-Oxoglutarate <=> (4R)-4-Hydroxy-2-oxoglutarate + L-Glutamate (R05052, EC 2.6.1.1). Catalysed by aspartate aminotransferase: CLS_03340.
  L-erythro-4-Hydroxyglutamate => (4R)-4-Hydroxy-2-oxoglutarate. D-Aspartate + (4R)-4-Hydroxy-2-oxoglutarate <=> Oxaloacetate + L-erythro-4-Hydroxyglutamate (R05053, EC 2.6.1.21). Catalysed by D-alanine transaminase: CLS_19230.

[Modules complete in this genome]
  Polyamine biosynthesis, arginine => agmatine => putrescine => spermidine (M00133)
  Proline biosynthesis, glutamate => proline (M00015)
